UDP-N-acetyl-alpha-D-glucosamine biosynthesis in Catagonus wagneri

Class: Nucleotide-sugar biosynthesis. Proteins placed by automatic annotation (unreviewed entries).

Sub-pathway: N-acetyl-alpha-D-glucosamine 1-phosphate from alpha-D-glucosamine 6-phosphate (route I)
Step 1 of 2: glucosamine-phosphate N-acetyltransferase (EC 2.3.1.4). Genes: GNPNAT1 (A0A8C3YJ50)
  D-glucosamine 6-phosphate + acetyl-CoA = N-acetyl-D-glucosamine 6-phosphate + CoA + H(+) [RHEA:10292]
Step 2 of 2: phosphoacetylglucosamine mutase (EC 5.4.2.3). Genes: PGM3 (A0A8C3WGU5)
  N-acetyl-alpha-D-glucosamine 1-phosphate = N-acetyl-D-glucosamine 6-phosphate [RHEA:23804]

Sub-pathway: alpha-D-glucosamine 6-phosphate from D-fructose 6-phosphate
Step 1 of 1: glucosamine-6-phosphate deaminase (EC 3.5.99.6). Genes: GNPDA1 (A0A8C3WHN8), GNPDA2 (A0A8C3X8N6)
  alpha-D-glucosamine 6-phosphate + H2O = beta-D-fructose 6-phosphate + NH4(+) [RHEA:12172]
Step 1 of 1: glutamine--fructose-6-phosphate transaminase (isomerizing) (EC 2.6.1.16). Genes: GFPT1 (A0A8C3X3E7), GFPT2 (A0A8C3YWE1)
  D-fructose 6-phosphate + L-glutamine = D-glucosamine 6-phosphate + L-glutamate [RHEA:13237]
